# Thiamine metabolism - Acinetobacter guillouiae
KEGG pathway agu00730
Organism: Acinetobacter guillouiae (Prokaryotes > Bacteria > other Gammaproteobacteria > Acinetobacter)
Projected from a reference pathway through KEGG orthologs, so not all of it need apply to this organism.
Class: Metabolism > Metabolism of cofactors and vitamins

Thiamine salvage pathway, HMP/HET => TMP (module M00899, complete in this genome):
1) 5-(2-Hydroxyethyl)-4-methylthiazole => 4-Methyl-5-(2-phosphooxyethyl)thiazole. ATP + 5-(2-Hydroxyethyl)-4-methylthiazole <=> ADP + 4-Methyl-5-(2-phosphooxyethyl)thiazole (R04448, EC 2.7.1.50). Catalysed by hydroxyethylthiazole kinase: thiM (AS4_24770).
2) New starting compound: 4-Amino-5-hydroxymethyl-2-methylpyrimidine => 4-Amino-2-methyl-5-(phosphooxymethyl)pyrimidine. ATP + 4-Amino-5-hydroxymethyl-2-methylpyrimidine <=> ADP + 4-Amino-2-methyl-5-(phosphooxymethyl)pyrimidine (R03471, EC 2.7.1.49). Catalysed by hydroxymethylpyrimidine/phosphomethylpyrimidine kinase: thiD (AS4_35420).
3) 4-Amino-2-methyl-5-(phosphooxymethyl)pyrimidine => 4-Amino-5-hydroxymethyl-2-methylpyrimidine diphosphate. ATP + 4-Amino-2-methyl-5-(phosphooxymethyl)pyrimidine <=> ADP + 4-Amino-5-hydroxymethyl-2-methylpyrimidine diphosphate (R04509, EC 2.7.4.7). Catalysed by hydroxymethylpyrimidine/phosphomethylpyrimidine kinase: thiD.
4) 4-Amino-5-hydroxymethyl-2-methylpyrimidine diphosphate + 4-Methyl-5-(2-phosphooxyethyl)thiazole => Thiamin monophosphate. 4-Amino-5-hydroxymethyl-2-methylpyrimidine diphosphate + 4-Methyl-5-(2-phosphooxyethyl)thiazole <=> Diphosphate + Thiamin monophosphate (R03223, EC 2.5.1.3). Catalysed by thiamine-phosphate pyrophosphorylase: thiE (AS4_13230).

Thiamine biosynthesis, prokaryotes, AIR (+ DXP/glycine) => TMP/TPP (module M00895, partly present):
1) Sulfur-carrier protein => Adenylyl-[sulfur-carrier protein]. Reaction R07459. No gene is listed for this step.
2) Adenylyl-[sulfur-carrier protein] => Thiocarboxy-[sulfur-carrier protein]. Reaction R07461. No gene is listed for this step.
3) New starting compound: Glycine => Iminoglycine. Glycine + Oxygen <=> Iminoglycine + Hydrogen peroxide (R07463, EC 1.4.3.19). Catalysed by glycine oxidase: AS4_08690.
4) 1-Deoxy-D-xylulose 5-phosphate + Iminoglycine + Thiocarboxy-[sulfur-carrier protein] => 2-[(2R,5Z)-2-Carboxy-4-methylthiazol-5(2H)-ylidene]ethyl phosphate. 1-Deoxy-D-xylulose 5-phosphate + Iminoglycine + Thiocarboxy-[sulfur-carrier protein] <=> 2-[(2R,5Z)-2-Carboxy-4-methylthiazol-5(2H)-ylidene]ethyl phosphate + Sulfur-carrier protein + 2 H2O (R10247, EC 2.8.1.10). Catalysed by thiazole synthase: thiG (AS4_26080).
5) 2-[(2R,5Z)-2-Carboxy-4-methylthiazol-5(2H)-ylidene]ethyl phosphate => 2-(2-Carboxy-4-methylthiazol-5-yl)ethyl phosphate. Reaction R09977. No gene is listed for this step.
6) New starting compound: Aminoimidazole ribotide => 4-Amino-2-methyl-5-(phosphooxymethyl)pyrimidine. Aminoimidazole ribotide + S-Adenosyl-L-methionine <=> 4-Amino-2-methyl-5-(phosphooxymethyl)pyrimidine + 5'-Deoxyadenosine + L-Methionine + Formate + CO (R03472, EC 4.1.99.17). Catalysed by phosphomethylpyrimidine synthase: thiC (AS4_41020).
7) 4-Amino-2-methyl-5-(phosphooxymethyl)pyrimidine => 4-Amino-5-hydroxymethyl-2-methylpyrimidine diphosphate. Reaction R04509 (thiD), as in step 3 of module M00899.
8) 4-Amino-5-hydroxymethyl-2-methylpyrimidine diphosphate + 2-(2-Carboxy-4-methylthiazol-5-yl)ethyl phosphate => Thiamin monophosphate. 4-Amino-5-hydroxymethyl-2-methylpyrimidine diphosphate + 2-(2-Carboxy-4-methylthiazol-5-yl)ethyl phosphate <=> Thiamin monophosphate + Diphosphate + CO2 (R10712, EC 2.5.1.3). Catalysed by thiamine-phosphate pyrophosphorylase: thiE.
9) Thiamin monophosphate => Thiamin diphosphate. ATP + Thiamin monophosphate <=> ADP + Thiamin diphosphate (R00617, EC 2.7.4.16). Catalysed by thiamine-monophosphate kinase: thiL (AS4_00930).

Further reactions:
  Thiamin monophosphate => Thiamine. Thiamin monophosphate + H2O <=> Thiamine + Orthophosphate (R02135, EC 3.1.3.100). Catalysed by ribosome biogenesis GTPase / thiamine phosphate phosphatase: rsgA (AS4_38360).
  Thiamin diphosphate => Thiamin monophosphate. Thiamin diphosphate + H2O <=> Thiamin monophosphate + Orthophosphate (R00615, EC 3.6.1.-). Catalysed by ribosome biogenesis GTPase / thiamine phosphate phosphatase: rsgA.
  Thiamin diphosphate => Thiamin triphosphate. Thiamin diphosphate + ADP <=> Thiamin triphosphate + AMP (R11319, EC 2.7.4.3). Catalysed by adenylate kinase: adk (AS4_31980).
  Thiamine => 4-Amino-5-hydroxymethyl-2-methylpyrimidine + 5-(2-Hydroxyethyl)-4-methylthiazole. Thiamine + H2O <=> 4-Amino-5-hydroxymethyl-2-methylpyrimidine + 5-(2-Hydroxyethyl)-4-methylthiazole + H+ (R02133, EC 3.5.99.2). Catalysed by thiaminase (transcriptional activator TenA): AS4_01950.
  4-Amino-5-aminomethyl-2-methylpyrimidine => 4-Amino-5-hydroxymethyl-2-methylpyrimidine. 4-Amino-5-aminomethyl-2-methylpyrimidine + H2O <=> 4-Amino-5-hydroxymethyl-2-methylpyrimidine + Ammonia (R09993, EC 3.5.99.2). Catalysed by thiaminase (transcriptional activator TenA): AS4_01950.
  D-Glyceraldehyde 3-phosphate + Pyruvate => 1-Deoxy-D-xylulose 5-phosphate. Pyruvate + D-Glyceraldehyde 3-phosphate <=> 1-Deoxy-D-xylulose 5-phosphate + CO2 (R05636, EC 2.2.1.7). Catalysed by 1-deoxy-D-xylulose-5-phosphate synthase: dxs (AS4_39440).
  [Enzyme]-cysteine + L-Cysteine => [Enzyme]-S-sulfanylcysteine. [Enzyme]-cysteine + L-Cysteine <=> [Enzyme]-S-sulfanylcysteine + L-Alanine (R07460, EC 2.8.1.7). Catalysed by cysteine desulfurase: iscS (AS4_02180), iscS (AS4_20650).

Modules complete in this genome:
  Thiamine salvage pathway, HMP/HET => TMP (M00899)
